AGORA2 Virgibacillus massiliensis Vm 5: Unassigned
Organism: Virgibacillus massiliensis Vm 5
5 reactions and 5 genes.

reaction | equation | compartment | EC | gene rule | PMID
Propanoate:CoA ligase (AMP-forming) irreversible | ATP + H+ + Propionate -> Propinol adenylate + Diphosphate | cytosol | - | BN990_RS12580 or BN990_RS00350 | -
Propinol Adenylate:Coa Ligase (AMP-Forming) Ec:6.2.1.17 Ec:6.2.1.1 | Propinol adenylate + CoA <-> AMP + H+ + Propanoyl-CoA | cytosol | 6.2.1.17 | BN990_RS00350 or BN990_RS12580 | -
ATP:(R)-Glycerate 3-Phosphotransferase Ec:2.7.1.31 | ATP + D-glycerate -> 3-Phospho-D-glycerate + ADP + H+ | cytosol | 2.7.1.31 | BN990_RS01615 or BN990_RS01735 | -
Isocitrate:NADP+ Oxidoreductase (Decarboxylating) Ec:1.1.1.42 | Isocitrate + NADP+ <-> oxalatosuccinate(3-) + H+ + NADPH | cytosol | 1.1.1.42 | BN990_RS07815 | -
Oxalosuccinate:NADP+ Oxidoreductase (Decarboxylating) Ec:1.1.1.42 | oxalatosuccinate(3-) + H+ -> 2-Oxoglutarate + CO2 | cytosol | 1.1.1.42 | BN990_RS07815 | -